One subsystem of Path2Models BMID000000140925, a genome-scale metabolic model of Desulfatibacillum alkenivorans (strain AK-01): 22 reactions and 27 genes.
The model assigns no subsystems; reactions are grouped by the KEGG pathway of their KEGG reaction, so a group may be only a fragment of its pathway. Arrows are two-way because the pipeline did not curate directions.

1. L-aspartate:oxygen oxidoreductase, EC 1.4.3.16
   H(+) + hydrogen peroxide + Iminoaspartate ⇌ dioxygen + L-aspartate(1-)  (intracellular)
   Genes: Dalk_4332 or MetaCyc_GHP2_4385_MONOMER
   KEGG R00481

2. L-aspartate:NADP+ oxidoreductase (deaminating), EC 1.4.1.21
   H(+) + H(+) + Iminoaspartate + NADPH ⇌ L-aspartate(1-) + NADP(+)  (intracellular)
   Genes: Dalk_4332
   KEGG R07407

3. L-aspartate:NAD+ oxidoreductase (deaminating), EC 1.4.1.21
   H(+) + H(+) + NADH(2-) + Iminoaspartate ⇌ L-aspartate(1-) + NAD(+)  (intracellular)
   Genes: Dalk_4332
   KEGG R07410

4. Deamido-NAD+:L-glutamine amido-ligase (AMP-forming), EC 6.3.1.5, 6.3.5.1
   H2O + ATP + deamido-NAD(2-) + L-glutamine zwitterion ⇌ H(+) + diphosphate(3-) + AMP + NAD(+) + L-glutamate  (intracellular)
   Genes: Dalk_2633 or Dalk_4950 or MetaCyc_GHP2_2660_MONOMER
   KEGG R00257

5. ATP:nicotinamide-nucleotide adenylyltransferase, EC 2.7.7.1, 2.7.7.18
   H(+) + ATP + beta-nicotinamide D-ribonucleotide ⇌ diphosphate(3-) + NAD(+)  (intracellular)
   Genes: Dalk_4127 or Dalk_3061
   KEGG R00137

6. ATP:NAD+ 2'-phosphotransferase, EC 2.7.1.23
   H(+) + NADP(+) + ADP ⇌ ATP + NAD(+)  (intracellular)
   Genes: Dalk_4389 or MetaCyc_GHP2_4442_MONOMER
   KEGG R00104

7. deamido-NAD+:ammonia ligase (AMP-forming), EC 6.3.1.5, 6.3.5.1
   H(+) + diphosphate(3-) + AMP + NAD(+) ⇌ NH4(+) + ATP + deamido-NAD(2-)  (intracellular)
   Genes: Dalk_2633 or Dalk_4950 or MetaCyc_GHP2_2660_MONOMER or MetaCyc_GHP2_5015_MONOMER
   KEGG R00189

8. ATP:nicotinamide-nucleotide adenylyltransferase, EC 2.7.7.1, 2.7.7.18
   H(+) + nicotinate beta-D-ribonucleotide + ATP ⇌ diphosphate(3-) + deamido-NAD(2-)  (intracellular)
   Genes: Dalk_4127 or Dalk_3061 or MetaCyc_GHP2_4178_MONOMER
   KEGG R03005

9. Nicotinate-nucleotide:pyrophosphate phosphoribosyltransferase (carboxylating), EC 2.4.2.19
   2 H(+) + 5-phosphoribosyl diphosphate + quinolinate(2-) ⇌ diphosphate(3-) + CO(2) + nicotinate beta-D-ribonucleotide  (intracellular)
   Genes: Dalk_0496 or MetaCyc_GHP2_501_MONOMER
   KEGG R03348

10. Nicotinate D-ribonucleotide phosphohydrolase, EC 3.1.3.5
   nicotinate beta-D-ribonucleotide + H2O ⇌ beta-D-ribosylnicotinate + phosphate  (intracellular)
   Genes: Dalk_3823 or Dalk_5285
   KEGG R03346

11. Nicotinate D-ribonucleoside:orthophosphate ribosyltransferase, EC 2.4.2.1
   H(+) + nicotinate + alpha-D-ribose 1-phosphate(2-) ⇌ beta-D-ribosylnicotinate + phosphate  (intracellular)
   Genes: Dalk_5015
   KEGG R02295

12. Nicotinate D-ribonucleotide:diphosphate phosphoribosyltransferase, EC 2.4.2.11
   H(+) + nicotinate + 5-phosphoribosyl diphosphate ⇌ diphosphate(3-) + nicotinate beta-D-ribonucleotide  (intracellular)
   Genes: Dalk_3607 or MetaCyc_GHP2_3644_MONOMER
   KEGG R01724

13. Nicotinamide-D-ribonucleotide amidohydrolase, EC 3.5.1.42
   H2O + beta-nicotinamide D-ribonucleotide ⇌ NH4(+) + nicotinate beta-D-ribonucleotide  (intracellular)
   Genes: MetaCyc_GHP2_4062_MONOMER
   KEGG R02322

14. Nicotinamide amidohydrolase, EC 3.5.1.19
   H2O + nicotinamide ⇌ NH4(+) + nicotinate  (intracellular)
   Genes: MetaCyc_GHP2_698_MONOMER or MetaCyc_GHP2_737_MONOMER or MetaCyc_GHP2_2794_MONOMER
   KEGG R01268

15. NADPH:NAD+ oxidoreductase, EC 1.6.1.1, 1.6.1.2
   NADPH + NAD(+) ⇌ NADH(2-) + NADP(+)  (intracellular)
   Genes: Dalk_4389
   KEGG R00112

16. NADP+ 2'-phosphohydrolase, EC 3.1.3.-
   H2O + NADP(+) ⇌ NAD(+) + phosphate  (intracellular)
   KEGG R00118

17. NAD+ phosphohydrolase, EC 3.6.1.22, 3.6.1.9, 6.5.1.2
   H2O + NAD(+) ⇌ 2 H(+) + AMP + beta-nicotinamide D-ribonucleotide  (intracellular)
   Genes: MetaCyc_GHP2_188_MONOMER or MetaCyc_GHP2_189_MONOMER
   KEGG R00103

18. Nicotinamide ribonucleotide phosphohydrolase, EC 3.1.3.5
   H2O + beta-nicotinamide D-ribonucleotide ⇌ beta-nicotinamide D-riboside + phosphate  (intracellular)
   Genes: Dalk_3823 or Dalk_5285 or MetaCyc_GHP2_5351_MONOMER
   KEGG R02323

19. N-Ribosylnicotinamide:orthophosphate ribosyltransferase, EC 2.4.2.1
   H(+) + nicotinamide + alpha-D-ribose 1-phosphate(2-) ⇌ beta-nicotinamide D-riboside + phosphate  (intracellular)
   Genes: Dalk_5015
   KEGG R02294

20. Nicotinamide D-ribonucleotide phosphoribohydrolase, EC 3.2.2.14
   H2O + beta-nicotinamide D-ribonucleotide ⇌ H(+) + nicotinamide + D-ribose 5-phosphate  (intracellular)
   KEGG R01270

21. NAD nucleosidase, mitochondrial, EC 3.2.2.5, 3.2.2.6, 3.5.1.-
   H2O + NAD(+) ⇌ H(+) + nicotinamide + ADP-D-ribose  (intracellular)
   KEGG R00102

22. glycerone phosphate:iminosuccinate alkyltransferase (cyclizing), EC 2.5.1.72
   Iminoaspartate + glycerone phosphate ⇌ 2 H2O + quinolinate(2-) + phosphate  (intracellular)
   Genes: Dalk_3894 or MetaCyc_GHP2_3943_MONOMER
   KEGG R04292

Genes: Dalk_4332, MetaCyc_GHP2_4385_MONOMER, Dalk_3894, MetaCyc_GHP2_3943_MONOMER, Dalk_0496, MetaCyc_GHP2_501_MONOMER, Dalk_3823, Dalk_5285, Dalk_5015, Dalk_4127, Dalk_3061, MetaCyc_GHP2_4178_MONOMER, Dalk_2633, Dalk_4950, MetaCyc_GHP2_2660_MONOMER, Dalk_3607, MetaCyc_GHP2_3644_MONOMER, MetaCyc_GHP2_5351_MONOMER, Dalk_4389, MetaCyc_GHP2_4442_MONOMER, MetaCyc_GHP2_5015_MONOMER, MetaCyc_GHP2_698_MONOMER, MetaCyc_GHP2_737_MONOMER, MetaCyc_GHP2_2794_MONOMER, MetaCyc_GHP2_188_MONOMER, MetaCyc_GHP2_189_MONOMER, MetaCyc_GHP2_4062_MONOMER

Subsystem: Nicotinate and nicotinamide metabolism